Pathway: Cobalamin transport and metabolism - Kosakonia sp. MUSA4
KEGG pathway kou04980
Organism: Kosakonia sp. MUSA4 (Prokaryotes > Bacteria > Enterobacteria > Kosakonia)
Genes are placed on KEGG's reference pathway by orthology. The organism may not use every step.
Class: Organismal Systems > Digestive system

Interactions and regulation (reference wiring, genes placed by orthology):
* Cobamide coenzyme activates C0557_05940 [MUT].
* Cobamide coenzyme binds C0557_05945 [MMAA].
* C0557_05945 [MMAA] binds C0557_05940 [MUT].

Genes:
* C0557_05945: methylmalonyl Co-A mutase-associated GTPase MeaB [K07588; EC 3.6.5.-]
* C0557_05940: methylmalonyl-CoA mutase [K01847; EC 5.4.99.2]
* C0557_00045: methionine synthase [K00548; EC 2.1.1.13]
